Organism: Chitinimonas taiwanensis DSM 18899. Proteins placed by automatic annotation (unreviewed entries).

Member: lipid IVA 3-deoxy-D-manno-octulosonic acid transferase (EC 2.4.99.12). Genes: SAMN02745887_00081 (A0A1K2H3A3), SAMN02745887_01433 (A0A1K2HE61)
  lipid IVA (E. coli) + CMP-3-deoxy-beta-D-manno-octulosonate = alpha-Kdo-(2->6)-lipid IVA (E. coli) + CMP + H(+) [RHEA:28066]

Pathway: LPS core biosynthesis (bacterial outer membrane biogenesis) in Chitinimonas taiwanensis DSM 18899.
